Pathway: Terpenoid backbone biosynthesis - Acetobacterium wieringae
KEGG pathway awi00900
Organism: Acetobacterium wieringae (Prokaryotes > Bacteria > Clostridia > Acetobacterium)
The steps and any description are KEGG's general ones. This genome's genes are matched to them by orthology.
Only part of this genome's gene assignments is listed here.
Class: Metabolism > Metabolism of terpenoids and polyketides

Terpenoids, also known as isoprenoids, are a large class of natural products consisting of isoprene (C5) units. There are two biosynthetic pathways, the mevalonate pathway and the non-mevalonate pathway or the MEP/DOXP pathway, for the terpenoid building blocks: isopentenyl diphosphate (IPP) and dimethylallyl diphosphate (DMAPP). The action of prenyltransferases then generates higher-order building blocks: geranyl diphosphate (GPP), farsenyl diphosphate (FPP), and geranylgeranyl diphosphate (GGPP), which are the precursors of monoterpenoids (C10), sesquiterpenoids (C15), and diterpenoids (C20), respectively. Condensation of these building blocks gives rise to the precursors of sterols (C30) and carotenoids (C40). The MEP/DOXP pathway is absent in higher animals and fungi, but in green plants the MEP/DOXP and mevalonate pathways co-exist in separate cellular compartments. The MEP/DOXP pathway, operating in the plastids, is responsible for the formation of essential oil monoterpenes and linalyl acetate, some sesquiterpenes, diterpenes, and carotenoids and phytol. The mevalonate pathway, operating in the cytosol, gives rise to triterpenes, sterols, and most sesquiterpenes.

C5 isoprenoid biosynthesis, non-mevalonate pathway (module M00096, partly present):
Step 1: D-Glyceraldehyde 3-phosphate + Pyruvate <=> 1-Deoxy-D-xylulose 5-phosphate. Pyruvate + D-Glyceraldehyde 3-phosphate <=> 1-Deoxy-D-xylulose 5-phosphate + CO2 (R05636, EC 2.2.1.7). Catalysed by 1-deoxy-D-xylulose-5-phosphate synthase: CHL1_000726.
Step 2: 1-Deoxy-D-xylulose 5-phosphate => 2-C-Methyl-D-erythritol 4-phosphate. 2-C-Methyl-D-erythritol 4-phosphate + NADP+ <=> 1-Deoxy-D-xylulose 5-phosphate + NADPH + H+ (R05688, EC 1.1.1.267). Catalysed by 1-deoxy-D-xylulose-5-phosphate reductoisomerase: CHL1_000990.
Step 3: 2-C-Methyl-D-erythritol 4-phosphate => 4-(Cytidine 5'-diphospho)-2-C-methyl-D-erythritol. 2-C-Methyl-D-erythritol 4-phosphate + CTP <=> 4-(Cytidine 5'-diphospho)-2-C-methyl-D-erythritol + Diphosphate (R05633, EC 2.7.7.60). Catalysed by 2-C-methyl-D-erythritol 4-phosphate cytidylyltransferase: ispD (CHL1_000527).
Step 4: 4-(Cytidine 5'-diphospho)-2-C-methyl-D-erythritol => 2-Phospho-4-(cytidine 5'-diphospho)-2-C-methyl-D-erythritol. 4-(Cytidine 5'-diphospho)-2-C-methyl-D-erythritol + ATP <=> 2-Phospho-4-(cytidine 5'-diphospho)-2-C-methyl-D-erythritol + ADP (R05634, EC 2.7.1.148). Catalysed by 4-diphosphocytidyl-2-C-methyl-D-erythritol kinase: ispE (CHL1_000628).
Step 5: 2-Phospho-4-(cytidine 5'-diphospho)-2-C-methyl-D-erythritol => 2-C-Methyl-D-erythritol 2,4-cyclodiphosphate. 2-Phospho-4-(cytidine 5'-diphospho)-2-C-methyl-D-erythritol <=> 2-C-Methyl-D-erythritol 2,4-cyclodiphosphate + CMP (R05637, EC 4.6.1.12). Catalysed by 2-C-methyl-D-erythritol 2,4-cyclodiphosphate synthase: ispF (CHL1_000336).
Step 6: 2-C-Methyl-D-erythritol 2,4-cyclodiphosphate => 1-Hydroxy-2-methyl-2-butenyl 4-diphosphate. 2-C-Methyl-D-erythritol 2,4-cyclodiphosphate + 2 Reduced ferredoxin <=> 1-Hydroxy-2-methyl-2-butenyl 4-diphosphate + H2O + 2 Oxidized ferredoxin (R08689, EC 1.17.7.1). Catalysed by (E)-4-hydroxy-3-methylbut-2-enyl-diphosphate synthase: ispG (CHL1_000985). Alternatively: 1-Hydroxy-2-methyl-2-butenyl 4-diphosphate + H2O + Oxidized flavodoxin <=> 2-C-Methyl-D-erythritol 2,4-cyclodiphosphate + Reduced flavodoxin (R10859, EC 1.17.7.3). Catalysed by (E)-4-hydroxy-3-methylbut-2-enyl-diphosphate synthase: ispG.
Step 7: 1-Hydroxy-2-methyl-2-butenyl 4-diphosphate => Isopentenyl diphosphate. Reaction R05884.
Step 8: Isopentenyl diphosphate <=> Dimethylallyl diphosphate. Reaction R01123.

C10-C20 isoprenoid biosynthesis, bacteria (module M00364, partly present):
Step 1: Dimethylallyl diphosphate + Isopentenyl diphosphate => Geranyl diphosphate. Dimethylallyl diphosphate + Isopentenyl diphosphate <=> Diphosphate + Geranyl diphosphate (R01658, EC 2.5.1.1). Catalysed by geranylgeranyl diphosphate synthase, type II: CHL1_002534.
Step 2: Geranyl diphosphate + Isopentenyl diphosphate => trans,trans-Farnesyl diphosphate. Geranyl diphosphate + Isopentenyl diphosphate <=> Diphosphate + trans,trans-Farnesyl diphosphate (R02003, EC 2.5.1.10). Catalysed by geranylgeranyl diphosphate synthase, type II: CHL1_002534.
Step 3: trans,trans-Farnesyl diphosphate + Isopentenyl diphosphate => Geranylgeranyl diphosphate. trans,trans-Farnesyl diphosphate + Isopentenyl diphosphate <=> Diphosphate + Geranylgeranyl diphosphate (R02061, EC 2.5.1.29). Catalysed by geranylgeranyl diphosphate synthase, type II: CHL1_002534.

Further reactions:
trans-Anhydromevalonate 5-phosphate => Isopentenyl phosphate. trans-Anhydromevalonate 5-phosphate <=> Isopentenyl phosphate + CO2 (R12895, EC 4.1.1.126). Catalysed by flavin prenyltransferase: CHL1_000350.
trans,trans-Farnesyl diphosphate => di-trans,poly-cis-Undecaprenyl diphosphate. trans,trans-Farnesyl diphosphate + 8 Isopentenyl diphosphate <=> di-trans,poly-cis-Undecaprenyl diphosphate + 8 Diphosphate (R06447, EC 2.5.1.31). Catalysed by undecaprenyl diphosphate synthase: CHL1_000982.
